Na+-translocating Fd:NADH oxidoreductase in Halioglobus maricola IMCC14385

Genome GCF_009388985.1 (Gammaproteobacteria); 6 of 6 orthologous groups present.

- RnfA, Na+-translocating ferredoxin:NAD+ oxidoreductase RNF, RnfA subunit (COG4657; EC 7.2.1.2): EY643_RS04000 (WP_152660971.1, 192 aa)
- RnfB, Na+-translocating ferredoxin:NAD+ oxidoreductase RNF, RnfB subunit (COG2878; EC 7.2.1.2): EY643_RS03995 (WP_152660970.1, 208 aa)
- RnfC, Na+-translocating ferredoxin:NAD+ oxidoreductase  RNF, RnfC subunit (COG4656; EC 7.2.1.2): EY643_RS03990 (WP_152660969.1, 677 aa)
- RnfD, Na+-translocating ferredoxin:NAD+ oxidoreductase  RNF, RnfD subunit (COG4658; EC 7.2.1.2): EY643_RS03985 (WP_152660968.1, 343 aa)
- RnfE, Na+-translocating ferredoxin:NAD+ oxidoreductase  RNF, RnfE subunit (COG4660; EC 7.2.1.2): EY643_RS03975 (WP_152660967.1, 238 aa)
- RnfG, Na+-translocating ferredoxin:NAD+ oxidoreductase RNF, RnfG subunit (COG4659; EC 7.2.1.2): EY643_RS03980 (WP_153240901.1, 204 aa)
